# Spliceosome - Gekko japonicus (Schlegel's Japanese gecko)
KEGG pathway gja03040
Organism: Gekko japonicus (Schlegel's Japanese gecko) (Eukaryotes > Animals > Reptiles > Squamata)
Derived from the reference map by orthology, which does not show that the pathway is active here.
Class: Genetic Information Processing > Transcription

## Genes
- 107106285: heat shock cognate 71 kDa protein [K03283]
- 107113195: heat shock 70 kDa protein 1-like [K03283]
- 107113203: heat shock 70 kDa protein II-like [K03283]
- 107115689: heat shock cognate 71 kDa protein-like [K03283]
- SNW1 (107116453): SNW domain containing 1 [K06063]
- PPIE (107115959): peptidylprolyl isomerase E [K09564; EC 5.2.1.8]
- PPIH (107121292): peptidylprolyl isomerase H [K09567; EC 5.2.1.8]
- PRPF19 (107110586): pre-mRNA processing factor 19 [K10599; EC 2.3.2.27]
- SNRPB (107108034): small nuclear ribonucleoprotein polypeptides B and B1 [K11086]
- SNRPD1 (107111371): small nuclear ribonucleoprotein D1 polypeptide [K11087]
- SNRPD3 (107115100): small nuclear ribonucleoprotein D3 polypeptide [K11088]
- SNRPA (107109905): small nuclear ribonucleoprotein polypeptide A [K11091]
- SNRPA1 (107116099): small nuclear ribonucleoprotein polypeptide A' [K11092]
- SNRNP70 (107120429): small nuclear ribonucleoprotein U1 subunit 70 [K11093]
- 107109897: U2 small nuclear ribonucleoprotein B''-like [K11094]
- SNRPC (107121108): small nuclear ribonucleoprotein polypeptide C [K11095]
- SNRPD2 (107117547): small nuclear ribonucleoprotein D2 polypeptide [K11096]
- SNRPE (107107090): small nuclear ribonucleoprotein polypeptide E [K11097]
- 107110116: small nuclear ribonucleoprotein F-like [K11098]
- 107113832: small nuclear ribonucleoprotein F-like [K11098]
- SNRPF (107114702): small nuclear ribonucleoprotein polypeptide F [K11098]
- SNRPG (107118772): small nuclear ribonucleoprotein polypeptide G [K11099]
- SART1 (107107963): squamous cell carcinoma antigen recognized by T-cells 1 [K11984]
- LSM2 (107108245): LSM2 homolog, U6 small nuclear RNA and mRNA degradation associated [K12621]
- LSM3 (107125915): LSM3 homolog, U6 small nuclear RNA and mRNA degradation associated [K12622]
- LSM5 (107105738): LSM5 homolog, U6 small nuclear RNA and mRNA degradation associated [K12624]
- LSM6 (107120274): LSM6 homolog, U6 small nuclear RNA and mRNA degradation associated [K12625]
- LSM7 (107118491): LSM7 homolog, U6 small nuclear RNA and mRNA degradation associated [K12626]
- LSM8 (107113914): LSM8 homolog, U6 small nuclear RNA associated [K12627]
- PRPF4 (107120408): pre-mRNA processing factor 4 [K12662]
- PPIL1 (107124005): peptidylprolyl isomerase like 1 [K12733; EC 5.2.1.8]
- HNRNPA3 (107119831): heterogeneous nuclear ribonucleoprotein A3 [K12741]
- HNRNPA1 (107122621): heterogeneous nuclear ribonucleoprotein A1 [K12741]
- DDX46 (107126141): DEAD-box helicase 46 [K12811; EC 5.6.2.7]
- DDX39B (107119902): DExD-box helicase 39B [K12812; EC 5.6.2.7]
- DHX16 (107111808): DEAH-box helicase 16 [K12813; EC 5.6.2.6]
- DHX38 (107124712): DEAH-box helicase 38 [K12815; EC 5.6.2.6]
- CDC40 (107112926): cell division cycle 40 [K12816]
- 107120148: pre-mRNA-processing factor 17-like [K12816]
- PRPF18 (107123890): pre-mRNA processing factor 18 [K12817]
- 107123358: ATP-dependent RNA helicase DHX8-like [K12818; EC 5.6.2.6]
- SLU7 (107114385): SLU7 homolog, splicing factor [K12819]
- DHX15 (107115135): DEAH-box helicase 15 [K12820; EC 5.6.2.6]
- 107125052: pre-mRNA-splicing factor ATP-dependent RNA helicase DHX15-like [K12820; EC 5.6.2.6]
- PRPF40A (107108093): pre-mRNA processing factor 40 homolog A [K12821]
- PRPF40B (107120881): pre-mRNA processing factor 40 homolog B [K12821]
- RBM25 (107117900): RNA binding motif protein 25 [K12822]
- DDX5 (107120926): DEAD-box helicase 5 [K12823; EC 5.6.2.7]
- TCERG1 (107112474): transcription elongation regulator 1 [K12824]
- SF3A1 (107105962): splicing factor 3a subunit 1 [K12825]
- SF3A2 (107122040): splicing factor 3a subunit 2 [K12826]
- SF3A3 (107110156): splicing factor 3a subunit 3 [K12827]
- SF3B1 (107124750): splicing factor 3b subunit 1 [K12828]
- SF3B2 (107111029): splicing factor 3b subunit 2 [K12829]
- SF3B3 (107117660): splicing factor 3b subunit 3 [K12830]
- SF3B4 (107113178): splicing factor 3b subunit 4 [K12831]
- SF3B5 (107119506): splicing factor 3b subunit 5 [K12832]
- SF3B6 (107112967): splicing factor 3b subunit 6 [K12833]
- PHF5A (107117143): PHD finger protein 5A [K12834]
- DDX42 (107108120): DEAD-box helicase 42 [K12835; EC 5.6.2.7]
- U2AF1 (107109221): U2 small nuclear RNA auxiliary factor 1 [K12836]
- U2AF2 (107111149): U2 small nuclear RNA auxiliary factor 2 [K12837]
- PUF60 (107115291): poly(U) binding splicing factor 60 [K12838]
- SMNDC1 (107121826): survival motor neuron domain containing 1 [K12839]
- RBM17 (107121740): RNA binding motif protein 17 [K12840]
- CHERP (107121688): calcium homeostasis endoplasmic reticulum protein [K12841]
- U2SURP (107124078): U2 snRNP associated SURP domain containing [K12842]
- PRPF3 (107109465): pre-mRNA processing factor 3 [K12843]
- PRPF31 (107113158): pre-mRNA processing factor 31 [K12844]
- SNU13 (107117165): SNU13 homolog, small nuclear ribonucleoprotein (U4/U6.U5) [K12845]
- SNRNP27 (107118761): small nuclear ribonucleoprotein U4/U6.U5 subunit 27 [K12846]
- USP39 (107120343): ubiquitin specific peptidase 39 [K12847]
- ZMAT2 (107115775): zinc finger matrin-type 2 [K12848]
- PRPF38A (107111059): pre-mRNA processing factor 38A [K12849]
- PRPF38B (107112065): pre-mRNA processing factor 38B [K12850]
- EFTUD2 (107122120): elongation factor Tu GTP binding domain containing 2 [K12852]
- SNRNP200 (107118474): small nuclear ribonucleoprotein U5 subunit 200 [K12854; EC 5.6.2.6]
- PRPF6 (107109970): pre-mRNA processing factor 6 [K12855]
- PRPF8 (107119436): pre-mRNA processing factor 8 [K12856]
- SNRNP40 (107110859): small nuclear ribonucleoprotein U5 subunit 40 [K12857]
- DDX23 (107120925): DEAD-box helicase 23 [K12858; EC 5.6.2.7]
- TXNL4A (107111503): thioredoxin like 4A [K12859]
- 107113099: thioredoxin-like protein 4A [K12859]
- CDC5L (107108454): cell division cycle 5 like [K12860]
- BCAS2 (107125840): BCAS2, pre-mRNA processing factor [K12861]
- PLRG1 (107109444): pleiotropic regulator 1 [K12862]
- CWC15 (107110286): CWC15 spliceosome associated protein homolog [K12863]
- CTNNBL1 (107120128): catenin beta like 1 [K12864]
- PQBP1 (107116236): polyglutamine binding protein 1 [K12865]
- WBP11 (107118906): WW domain binding protein 11 [K12866]
- XAB2 (107111602): XPA binding protein 2 [K12867]
- SYF2 (107110818): SYF2 pre-mRNA splicing factor [K12868]
- CRNKL1 (107105947): crooked neck pre-mRNA splicing factor 1 [K12869]
- ISY1 (107107176): ISY1 splicing factor homolog [K12870]
- CCDC12 (107114854): coiled-coil domain containing 12 [K12871]
- RBM22 (107120807): RNA binding motif protein 22 [K12872]
- BUD31 (107116926): BUD31 homolog [K12873]
- AQR (107109842): aquarius intron-binding spliceosomal factor [K12874]
- ACIN1 (107106145): apoptotic chromatin condensation inducer 1 [K12875]
- RBM8A (107107952): RNA binding motif protein 8A [K12876]
- MAGOH (107120568): mago homolog, exon junction complex core component [K12877]
- THOC1 (107120575): THO complex 1 [K12878]
- THOC2 (107123684): THO complex 2 [K12879]
- THOC3 (107109489): THO complex 3 [K12880]
- ALYREF (107118132): Aly/REF export factor [K12881]
- NCBP1 (107118360): nuclear cap binding protein subunit 1 [K12882]
- 107108554: nuclear cap-binding protein subunit 2-like [K12883]
- 107119457: nuclear cap-binding protein subunit 2-like [K12883]
- HNRNPC (107118186): heterogeneous nuclear ribonucleoprotein C (C1/C2) [K12884]
- RBMX (107121174): RNA binding motif protein, X-linked [K12885]
- HNRNPK (107117207): heterogeneous nuclear ribonucleoprotein K [K12886]
- HNRNPM (107112219): heterogeneous nuclear ribonucleoprotein M [K12887]
- HNRNPU (107121522): heterogeneous nuclear ribonucleoprotein U [K12888]
- SRSF1 (107120765): serine and arginine rich splicing factor 1 [K12890]
- SRSF2 (107118140): serine and arginine rich splicing factor 2 [K12891]
- SRSF3 (107117357): serine and arginine rich splicing factor 3 [K12892]
- 107107728: serine/arginine-rich splicing factor 5 [K12893]
- SRSF5 (107112211): serine and arginine rich splicing factor 5 [K12893]
- SRSF6 (107112282): serine and arginine rich splicing factor 6 [K12893]
- SRSF4 (107121099): serine and arginine rich splicing factor 4 [K12893]
- SRSF7 (107116190): serine and arginine rich splicing factor 7 [K12896]
- TRA2A (107116849): transformer 2 alpha homolog [K12897]
- TRA2B (107123610): transformer 2 beta homolog (Drosophila) [K12897]
- SRSF10 (107124121): serine and arginine rich splicing factor 10 [K12900]
- EIF4A3 (107114212): eukaryotic translation initiation factor 4A3 [K13025; EC 5.6.2.7]
- SF1 (107121090): splicing factor 1 [K13095]
- FUS (107120003): FUS RNA binding protein [K13098]
- GPKOW (107114977): G-patch domain and KOW motifs [K13101]
- BUD13 (107124563): BUD13 homolog [K13106]
- RBMX2 (107106073): RNA binding motif protein, X-linked 2 [K13107]
- SNIP1 (107110157): Smad nuclear interacting protein 1 [K13108]
- 107105968: THO complex subunit 5 homolog [K13174]
- 107122292: THO complex subunit 5 homolog [K13174]
- THOC6 (107117623): THO complex 6 [K13175]
- THOC7 (107118032): THO complex 7 [K13176]
- CASC3 (107108825): cancer susceptibility candidate 3 [K14323]
- 107105725: retinitis pigmentosa 9 protein homolog [K19604]
- 107105726: retinitis pigmentosa 9 protein homolog [K19604]
- SRSF9 (107126079): serine and arginine rich splicing factor 9 [K21123]
- CWC25 (107120791): pre-mRNA-splicing factor CWC25 [K28450]
- YJU2 (107126232): splicing factor YJU2 [K28527]
